Organism: Streptomyces griseoloalbus. Proteins placed by automatic annotation (unreviewed entries).

Sub-pathway: sulfite from sulfate
Step 2 of 3: adenylyl-sulfate kinase (EC 2.7.1.25). Genes: cysC (FHS32_001338, A0A7W8F8Q4)
  adenosine 5'-phosphosulfate + ATP = 3'-phosphoadenylyl sulfate + ADP + H(+) [RHEA:24152]

Pathway: hydrogen sulfide biosynthesis (sulfur metabolism) in Streptomyces griseoloalbus.
